CDP-diacylglycerol biosynthesis in Chromobacterium sinusclupearum

Class: Phospholipid metabolism. Proteins placed by automatic annotation (unreviewed entries).

Sub-pathway: CDP-diacylglycerol from sn-glycerol 3-phosphate
Step 3 of 3: phosphatidate cytidylyltransferase (EC 2.7.7.41). Genes: C2134_01140 (A0A2K4MTS8)
  a 1,2-diacyl-sn-glycero-3-phosphate + CTP + H(+) = a CDP-1,2-diacyl-sn-glycerol + diphosphate [RHEA:16229]
